Osmoregulated periplasmic glucan (OPG) biosynthesis in Roseimaritima ulvae

Class: Glycan metabolism. Proteins placed by automatic annotation (unreviewed entries).

Other members. Genes: mdoG (UC8_40030, A0A5B9QSK6)
